Phenylalanine, tyrosine and tryptophan biosynthesis - Serratia bockelmannii K-L0007
KEGG pathway sboc00400
Organism: Serratia bockelmannii K-L0007
Projected from a reference pathway through KEGG orthologs, so not all of it need apply to this organism.
Only part of this genome's gene assignments is listed here.
Class: Metabolism > Amino acid metabolism

[Tyrosine biosynthesis, chorismate => HPP => tyrosine (module M00025, partly present)]
1) Chorismate <=> Prephenate (R01715, EC 5.4.99.5). Catalysed by chorismate mutase / prephenate dehydrogenase: tyrA (ACSJLU_000846).
2) Prephenate <=> 3-(4-Hydroxyphenyl)pyruvate. Prephenate + NAD+ <=> 3-(4-Hydroxyphenyl)pyruvate + CO2 + NADH + H+ (R01728, EC 1.3.1.12). Catalysed by chorismate mutase / prephenate dehydrogenase: tyrA.
3) 3-(4-Hydroxyphenyl)pyruvate <=> L-Tyrosine. L-Tyrosine + 2-Oxoglutarate <=> 3-(4-Hydroxyphenyl)pyruvate + L-Glutamate (R00734, EC 2.6.1.9). Catalysed by histidinol-phosphate aminotransferase: hisC (ACSJLU_001594).

[Further reactions]
* Phosphoenolpyruvate + D-Erythrose 4-phosphate => 2-Dehydro-3-deoxy-D-arabino-heptonate 7-phosphate. Phosphoenolpyruvate + D-Erythrose 4-phosphate + H2O <=> 2-Dehydro-3-deoxy-D-arabino-heptonate 7-phosphate + Orthophosphate (R01826, EC 2.5.1.54). Catalysed by 3-deoxy-7-phosphoheptulonate synthase: aroG (ACSJLU_001223).
* 2-Dehydro-3-deoxy-D-arabino-heptonate 7-phosphate => 3-Dehydroquinate. 2-Dehydro-3-deoxy-D-arabino-heptonate 7-phosphate <=> 3-Dehydroquinate + Orthophosphate (R03083, EC 4.2.3.4). Catalysed by 3-dehydroquinate synthase: aroB (ACSJLU_004635).
* Phenylpyruvate <=> L-Phenylalanine. L-Phenylalanine + 2-Oxoglutarate <=> Phenylpyruvate + L-Glutamate (R00694, EC 2.6.1.9). Catalysed by histidinol-phosphate aminotransferase: hisC.
